A KEGG organism pathway
Organism: Micromonospora chalcea (Prokaryotes > Bacteria > Actinomycetota > Micromonospora)
Genes are placed on KEGG's reference pathway by orthology. The organism may not use every step.

Reaction sequence 1:
1. beta-D-Glucose 6-phosphate => D-Glucono-1,5-lactone 6-phosphate. beta-D-Glucose 6-phosphate + NADP+ <=> D-Glucono-1,5-lactone 6-phosphate + NADPH + H+ (R02736, EC 1.1.1.363, 1.1.1.49). Catalysed by glucose-6-phosphate 1-dehydrogenase: zwf (PVK74_11725). Alternatively: beta-D-Glucose 6-phosphate + NAD+ <=> D-Glucono-1,5-lactone 6-phosphate + NADH + H+ (R10907, EC 1.1.1.363). Catalysed by glucose-6-phosphate 1-dehydrogenase: zwf.
2. D-Glucono-1,5-lactone 6-phosphate => 6-Phospho-D-gluconate. D-Glucono-1,5-lactone 6-phosphate + H2O <=> 6-Phospho-D-gluconate (R02035, EC 3.1.1.31). Catalysed by 6-phosphogluconolactonase: pgl (PVK74_11735); 6-phosphogluconolactonase: PVK74_15540.
3. 6-Phospho-D-gluconate => D-Ribulose 5-phosphate. 6-Phospho-D-gluconate + NADP+ <=> D-Ribulose 5-phosphate + CO2 + NADPH + H+ (R01528, EC 1.1.1.44). Catalysed by 6-phosphogluconate dehydrogenase: gndA (PVK74_14430), gnd (PVK74_21075). Alternatively: 6-Phospho-D-gluconate + NAD+ <=> D-Ribulose 5-phosphate + CO2 + NADH + H+ (R10221, EC 1.1.1.343). Catalysed by 6-phosphogluconate dehydrogenase: gndA, gnd.
4. D-Ribulose 5-phosphate <=> D-Xylulose 5-phosphate (R01529, EC 5.1.3.1). Catalysed by ribulose-phosphate 3-epimerase: rpe (PVK74_02530).
5. From the product of step 3: D-Ribulose 5-phosphate <=> D-Ribose 5-phosphate. D-Ribose 5-phosphate <=> D-Ribulose 5-phosphate (R01056, EC 5.3.1.6). Catalysed by ribose 5-phosphate isomerase B: PVK74_14970.
6. D-Ribose 5-phosphate + D-Xylulose 5-phosphate <=> Sedoheptulose 7-phosphate + D-Glyceraldehyde 3-phosphate. Sedoheptulose 7-phosphate + D-Glyceraldehyde 3-phosphate <=> D-Ribose 5-phosphate + D-Xylulose 5-phosphate (R01641, EC 2.2.1.1). Catalysed by transketolase: PVK74_06755, tkt (PVK74_11710), PVK74_20340.
7. Sedoheptulose 7-phosphate + D-Glyceraldehyde 3-phosphate <=> D-Erythrose 4-phosphate + D-Fructose 6-phosphate (R08575, EC 2.2.1.2). Catalysed by transaldolase: tal (PVK74_11715).
8. D-Erythrose 4-phosphate + D-Xylulose 5-phosphate <=> D-Fructose 6-phosphate + D-Glyceraldehyde 3-phosphate. D-Fructose 6-phosphate + D-Glyceraldehyde 3-phosphate <=> D-Erythrose 4-phosphate + D-Xylulose 5-phosphate (R01067, EC 2.2.1.1). Catalysed by transketolase: PVK74_06755, tkt, PVK74_20340.
9. D-Fructose 6-phosphate <=> alpha-D-Glucose 6-phosphate. alpha-D-Glucose 6-phosphate <=> D-Fructose 6-phosphate (R13199, EC 5.3.1.9). Catalysed by glucose-6-phosphate isomerase: pgi (PVK74_08190), PVK74_11720.
10. alpha-D-Glucose 6-phosphate <=> beta-D-Glucose 6-phosphate (R02739, EC 5.3.1.9). Catalysed by glucose-6-phosphate isomerase: pgi, PVK74_11720.

Reaction sequence 2 (genes listed for only part of it):
1. D-Ribulose 5-phosphate + Formaldehyde <=> D-arabino-Hex-3-ulose 6-phosphate. Reaction R05338. No gene is listed for this step.
2. D-arabino-Hex-3-ulose 6-phosphate <=> D-Fructose 6-phosphate. Reaction R05339. No gene is listed for this step.
3. D-Fructose 6-phosphate => D-Fructose 1,6-bisphosphate. ATP + D-Fructose 6-phosphate <=> ADP + D-Fructose 1,6-bisphosphate (R00756, EC 2.7.1.11). Catalysed by ATP-dependent phosphofructokinase / diphosphate-dependent phosphofructokinase: PVK74_12800.
4. D-Fructose 1,6-bisphosphate <=> D-Glyceraldehyde 3-phosphate. D-Fructose 1,6-bisphosphate <=> Glycerone phosphate + D-Glyceraldehyde 3-phosphate (R01068, EC 4.1.2.13). Catalysed by fructose-bisphosphate aldolase, class II: fbaA (PVK74_21955).

Further reactions:
  2-Dehydro-3-deoxy-6-phospho-D-gluconate <=> D-Glyceraldehyde 3-phosphate + Pyruvate (R05605, EC 4.1.2.14). Catalysed by 2-dehydro-3-deoxyphosphogluconate aldolase / (4S)-4-hydroxy-2-oxoglutarate aldolase: PVK74_07910.
  D-Ribose 5-phosphate <=> 5-Phospho-alpha-D-ribose 1-diphosphate. ATP + D-Ribose 5-phosphate <=> AMP + 5-Phospho-alpha-D-ribose 1-diphosphate (R01049, EC 2.7.6.1). Catalysed by ribose-phosphate pyrophosphokinase: PVK74_16580, PVK74_25015.
  2-Dehydro-3-deoxy-D-gluconate => 2-Dehydro-3-deoxy-6-phospho-D-gluconate. ATP + 2-Dehydro-3-deoxy-D-gluconate <=> ADP + 2-Dehydro-3-deoxy-6-phospho-D-gluconate (R01541, EC 2.7.1.45). Catalysed by 2-dehydro-3-deoxygluconokinase: PVK74_07915.
  D-Xylulose 5-phosphate => D-Glyceraldehyde 3-phosphate. D-Xylulose 5-phosphate + Orthophosphate <=> Acetyl phosphate + D-Glyceraldehyde 3-phosphate + H2O (R01621, EC 4.1.2.9). Catalysed by xylulose-5-phosphate/fructose-6-phosphate phosphoketolase: PVK74_09935, PVK74_29750.
  D-Fructose 6-phosphate <=> D-Fructose 1,6-bisphosphate. Diphosphate + D-Fructose 6-phosphate <=> Orthophosphate + D-Fructose 1,6-bisphosphate (R00764, EC 2.7.1.90). Catalysed by ATP-dependent phosphofructokinase / diphosphate-dependent phosphofructokinase: PVK74_12800.
  D-Fructose 1,6-bisphosphate => D-Fructose 6-phosphate. D-Fructose 1,6-bisphosphate + H2O <=> D-Fructose 6-phosphate + Orthophosphate (R00762, EC 3.1.3.11). Catalysed by fructose-1,6-bisphosphatase II: glpX (PVK74_25610).
  alpha-D-Glucose 6-phosphate <=> beta-D-Fructose 6-phosphate (R02740, EC 5.3.1.9). Catalysed by glucose-6-phosphate isomerase: pgi, PVK74_11720.
  D-Gluconic acid => 6-Phospho-D-gluconate. ATP + D-Gluconic acid <=> ADP + 6-Phospho-D-gluconate (R01737, EC 2.7.1.12). Catalysed by gluconokinase: PVK74_10900, PVK74_26590.
  D-Glucono-1,5-lactone => D-Gluconic acid. D-Glucono-1,5-lactone + H2O <=> D-Gluconic acid (R01519, EC 3.1.1.17). Catalysed by gluconolactonase: PVK74_30995.
  D-Ribose <=> D-Ribose 5-phosphate. ATP + D-Ribose <=> ADP + D-Ribose 5-phosphate (R01051, EC 2.7.1.15). Catalysed by ribokinase: PVK74_24340, PVK74_27445.
  alpha-D-Ribose 1-phosphate <=> D-Ribose 5-phosphate (R01057, EC 5.4.2.2). Catalysed by phosphoglucomutase: pgm (PVK74_01450).
  2-Deoxy-D-ribose 5-phosphate <=> D-Glyceraldehyde 3-phosphate. 2-Deoxy-D-ribose 5-phosphate <=> D-Glyceraldehyde 3-phosphate + Acetaldehyde (R01066, EC 4.1.2.4). Catalysed by deoxyribose-phosphate aldolase: deoC (PVK74_25280).
  Deoxyribose <=> 2-Deoxy-D-ribose 5-phosphate. 2-Deoxy-D-ribose 5-phosphate + ADP <=> Deoxyribose + ATP (R02750, EC 2.7.1.15). Catalysed by ribokinase: PVK74_24340, PVK74_27445.

Other genes on the map:
  PVK74_18015: glucose 1-dehydrogenase [K22969; EC 1.1.1.47]

The pathway described above: Pentose phosphate pathway - Micromonospora chalcea
KEGG pathway mchl00030
Class: Metabolism > Carbohydrate metabolism

Modules complete in this genome:
  Glucuronate degradation, glucuronate => pyruvate + glyceraldehyde-3P (M00061)
  Pentose phosphate pathway (Pentose phosphate cycle) (M00004)
  PRPP biosynthesis, ribose-5P => PRPP (M00005)
  Pentose phosphate pathway, oxidative phase, glucose-6P => ribulose-5P (M00006)
  Pentose phosphate pathway, non-oxidative phase, fructose-6P => ribose-5P (M00007)
